Carbon fixation in photosynthetic organisms - Chitinophaga agri
KEGG pathway chih00710
Organism: Chitinophaga agri (Prokaryotes > Bacteria > Bacteroidota > Chitinophaga)
Projected from a reference pathway through KEGG orthologs, so not all of it need apply to this organism.
Class: Metabolism > Energy metabolism

CAM (Crassulacean acid metabolism), dark (module M00168, complete in this genome)
1. Phosphoenolpyruvate + CO2 => Oxaloacetate. Orthophosphate + Oxaloacetate <=> H2O + Phosphoenolpyruvate + CO2 (R00345, EC 4.1.1.31). Catalysed by phosphoenolpyruvate carboxylase: GWR21_22820.
2. Oxaloacetate => (S)-Malate. (S)-Malate + NAD+ <=> Oxaloacetate + NADH + H+ (R00342, EC 1.1.1.37). Catalysed by malate dehydrogenase: mdh (GWR21_23690).

Reductive pentose phosphate cycle (Calvin cycle) (module M00165, partly present)
1. CO2 + D-Ribulose 1,5-bisphosphate => 3-Phospho-D-glycerate. Reaction R00024. No gene is listed for this step.
2. 3-Phospho-D-glycerate => 3-Phospho-D-glyceroyl phosphate. ATP + 3-Phospho-D-glycerate <=> ADP + 3-Phospho-D-glyceroyl phosphate (R01512, EC 2.7.2.3). Catalysed by phosphoglycerate kinase: GWR21_22380.
3. 3-Phospho-D-glyceroyl phosphate => D-Glyceraldehyde 3-phosphate. D-Glyceraldehyde 3-phosphate + Orthophosphate + NAD+ <=> 3-Phospho-D-glyceroyl phosphate + NADH + H+ (R01061, EC 1.2.1.12). Catalysed by glyceraldehyde 3-phosphate dehydrogenase (phosphorylating): gap (GWR21_08150), gap (GWR21_22375).
4. D-Glyceraldehyde 3-phosphate <=> Glycerone phosphate (R01015, EC 5.3.1.1). Catalysed by triosephosphate isomerase (TIM): GWR21_10790.
5. D-Glyceraldehyde 3-phosphate + Glycerone phosphate => D-Fructose 1,6-bisphosphate. D-Fructose 1,6-bisphosphate <=> Glycerone phosphate + D-Glyceraldehyde 3-phosphate (R01068, EC 4.1.2.13). Catalysed by fructose-bisphosphate aldolase, class II: fbaA (GWR21_05130); fructose-bisphosphate aldolase, class I: GWR21_26300.
6. D-Fructose 1,6-bisphosphate => D-Fructose 6-phosphate. D-Fructose 1,6-bisphosphate + H2O <=> D-Fructose 6-phosphate + Orthophosphate (R00762, EC 3.1.3.11). Catalysed by fructose-1,6-bisphosphatase I: fbp (GWR21_07645).
7. D-Fructose 6-phosphate + D-Glyceraldehyde 3-phosphate <=> D-Erythrose 4-phosphate + D-Xylulose 5-phosphate (R01067, EC 2.2.1.1). Catalysed by transketolase: GWR21_16720, GWR21_17615.
8. D-Erythrose 4-phosphate + Glycerone phosphate => Sedoheptulose 1,7-bisphosphate. Sedoheptulose 1,7-bisphosphate <=> Glycerone phosphate + D-Erythrose 4-phosphate (R01829, EC 4.1.2.13). Catalysed by fructose-bisphosphate aldolase, class II: fbaA; fructose-bisphosphate aldolase, class I: GWR21_26300.
9. From the product of step 7: D-Erythrose 4-phosphate + D-Fructose 6-phosphate => Sedoheptulose 7-phosphate + D-Glyceraldehyde 3-phosphate. Sedoheptulose 7-phosphate + D-Glyceraldehyde 3-phosphate <=> D-Erythrose 4-phosphate + D-Fructose 6-phosphate (R08575, EC 2.2.1.2). Catalysed by transaldolase: fsa (GWR21_23805).
10. From the product of step 8: Sedoheptulose 1,7-bisphosphate => Sedoheptulose 7-phosphate. Reaction R01845. No gene is listed for this step.
11. Sedoheptulose 7-phosphate + D-Glyceraldehyde 3-phosphate <=> D-Ribose 5-phosphate + D-Xylulose 5-phosphate (R01641, EC 2.2.1.1). Catalysed by transketolase: GWR21_16720, GWR21_17615.
12. D-Ribose 5-phosphate <=> D-Ribulose 5-phosphate (R01056, EC 5.3.1.6). Catalysed by ribose 5-phosphate isomerase A: rpiA (GWR21_02130), rpiA (GWR21_19415); ribose 5-phosphate isomerase B: rpiB (GWR21_20660).
13. From the product of step 11: D-Xylulose 5-phosphate => D-Ribulose 5-phosphate. D-Ribulose 5-phosphate <=> D-Xylulose 5-phosphate (R01529, EC 5.1.3.1). Catalysed by ribulose-phosphate 3-epimerase: GWR21_07775.
14. D-Ribulose 5-phosphate => D-Ribulose 1,5-bisphosphate. Reaction R01523. No gene is listed for this step.

Further reactions
Oxaloacetate => Phosphoenolpyruvate. ATP + Oxaloacetate <=> ADP + Phosphoenolpyruvate + CO2 (R00341, EC 4.1.1.49). Catalysed by phosphoenolpyruvate carboxykinase (ATP): pckA (GWR21_13975).
(S)-Malate <=> Pyruvate + CO2. (S)-Malate + NADP+ <=> Pyruvate + CO2 + NADPH + H+ (R00216, EC 1.1.1.40). Catalysed by malate dehydrogenase (oxaloacetate-decarboxylating)(NADP+): GWR21_21605.

Modules complete in this genome
CAM (Crassulacean acid metabolism), dark (M00168)
